Aminoacyl-tRNA biosynthesis - Akkermansia massiliensis
KEGG pathway amak00970
Organism: Akkermansia massiliensis (Prokaryotes > Bacteria > Verrucomicrobiota > Akkermansia)
The steps and any description are KEGG's general ones. This genome's genes are matched to them by orthology.
Class: Genetic Information Processing > Translation

[Reactions]
L-Tyrosine => L-Tyrosyl-tRNA(Tyr). ATP + L-Tyrosine + tRNA(Tyr) <=> AMP + Diphosphate + L-Tyrosyl-tRNA(Tyr) (R02918, EC 6.1.1.1). Catalysed by tyrosyl-tRNA synthetase: J5W79_00990.
L-Alanine => L-Alanyl-tRNA. ATP + L-Alanine + tRNA(Ala) <=> AMP + Diphosphate + L-Alanyl-tRNA (R03038, EC 6.1.1.7). Catalysed by alanyl-tRNA synthetase: alaS (J5W79_07790).
L-Arginine => L-Arginyl-tRNA(Arg). ATP + L-Arginine + tRNA(Arg) <=> AMP + Diphosphate + L-Arginyl-tRNA(Arg) (R03646, EC 6.1.1.19). Catalysed by arginyl-tRNA synthetase: argS (J5W79_12710).
L-Asparagine => L-Asparaginyl-tRNA(Asn). ATP + L-Asparagine + tRNA(Asn) <=> AMP + Diphosphate + L-Asparaginyl-tRNA(Asn) (R03648, EC 6.1.1.22). Catalysed by asparaginyl-tRNA synthetase: asnS (J5W79_06680).
L-Asparaginyl-tRNA(Asn) => L-Aspartyl-tRNA(Asn). L-Asparaginyl-tRNA(Asn) + L-Glutamate + Orthophosphate + ADP <=> L-Aspartyl-tRNA(Asn) + L-Glutamine + ATP + H2O (R04212, EC 6.3.5.6). Catalysed by aspartyl-tRNA(Asn)/glutamyl-tRNA(Gln) amidotransferase subunit A: gatA (J5W79_12115); aspartyl-tRNA(Asn)/glutamyl-tRNA(Gln) amidotransferase subunit B: gatB (J5W79_01390); aspartyl-tRNA(Asn)/glutamyl-tRNA(Gln) amidotransferase subunit C: gatC (J5W79_12110).
L-Cysteine => L-Cysteinyl-tRNA(Cys). ATP + L-Cysteine + tRNA(Cys) <=> AMP + Diphosphate + L-Cysteinyl-tRNA(Cys) (R03650, EC 6.1.1.16). Catalysed by cysteinyl-tRNA synthetase: J5W79_04690.
L-Glutamine => Glutaminyl-tRNA. ATP + L-Glutamine + tRNA(Gln) <=> AMP + Diphosphate + Glutaminyl-tRNA (R03652, EC 6.1.1.18). Catalysed by glutaminyl-tRNA synthetase: J5W79_02600.
Glutaminyl-tRNA => L-Glutamyl-tRNA(Gln). Glutaminyl-tRNA + L-Glutamate + Orthophosphate + ADP <=> L-Glutamyl-tRNA(Gln) + L-Glutamine + ATP + H2O (R03905, EC 6.3.5.7). Catalysed by aspartyl-tRNA(Asn)/glutamyl-tRNA(Gln) amidotransferase subunit A: gatA; aspartyl-tRNA(Asn)/glutamyl-tRNA(Gln) amidotransferase subunit B: gatB; aspartyl-tRNA(Asn)/glutamyl-tRNA(Gln) amidotransferase subunit C: gatC.
Glycine => Glycyl-tRNA(Gly). ATP + Glycine + tRNA(Gly) <=> AMP + Diphosphate + Glycyl-tRNA(Gly) (R03654, EC 6.1.1.14). Catalysed by glycyl-tRNA synthetase: J5W79_10430.
L-Histidine => L-Histidyl-tRNA(His). ATP + L-Histidine + tRNA(His) <=> AMP + Diphosphate + L-Histidyl-tRNA(His) (R03655, EC 6.1.1.21). Catalysed by histidyl-tRNA synthetase: hisS (J5W79_07930).
L-Isoleucine => L-Isoleucyl-tRNA(Ile). ATP + L-Isoleucine + tRNA(Ile) <=> AMP + Diphosphate + L-Isoleucyl-tRNA(Ile) (R03656, EC 6.1.1.5). Catalysed by isoleucyl-tRNA synthetase: ileS (J5W79_01260).
L-Leucine => L-Leucyl-tRNA. ATP + L-Leucine + tRNA(Leu) <=> AMP + Diphosphate + L-Leucyl-tRNA (R03657, EC 6.1.1.4). Catalysed by leucyl-tRNA synthetase: J5W79_09675.
L-Lysine => L-Lysyl-tRNA. ATP + L-Lysine + tRNA(Lys) <=> AMP + Diphosphate + L-Lysyl-tRNA (R03658, EC 6.1.1.6). Catalysed by lysyl-tRNA synthetase, class II: lysS (J5W79_06020).
L-Methionine => L-Methionyl-tRNA. ATP + L-Methionine + tRNA(Met) <=> AMP + Diphosphate + L-Methionyl-tRNA (R03659, EC 6.1.1.10). Catalysed by methionyl-tRNA synthetase: J5W79_12395.
L-Methionyl-tRNA + 10-Formyltetrahydrofolate <=> Tetrahydrofolate + N-Formylmethionyl-tRNA (R03940, EC 2.1.2.9). Catalysed by methionyl-tRNA formyltransferase: J5W79_04970.
L-Phenylalanine => L-Phenylalanyl-tRNA(Phe). ATP + L-Phenylalanine + tRNA(Phe) <=> AMP + Diphosphate + L-Phenylalanyl-tRNA(Phe) (R03660, EC 6.1.1.20). Catalysed by phenylalanyl-tRNA synthetase alpha chain: pheS (J5W79_10900); phenylalanyl-tRNA synthetase beta chain: pheT (J5W79_10905).
L-Proline => L-Prolyl-tRNA(Pro). ATP + L-Proline + tRNA(Pro) <=> AMP + Diphosphate + L-Prolyl-tRNA(Pro) (R03661, EC 6.1.1.15). Catalysed by prolyl-tRNA synthetase: J5W79_00175.
L-Serine => L-Seryl-tRNA(Ser). ATP + L-Serine + tRNA(Ser) <=> AMP + Diphosphate + L-Seryl-tRNA(Ser) (R03662, EC 6.1.1.11). Catalysed by seryl-tRNA synthetase: serS (J5W79_12455).
L-Threonine => L-Threonyl-tRNA(Thr). ATP + L-Threonine + tRNA(Thr) <=> AMP + Diphosphate + L-Threonyl-tRNA(Thr) (R03663, EC 6.1.1.3). Catalysed by threonyl-tRNA synthetase: J5W79_10220.
L-Tryptophan => L-Tryptophanyl-tRNA(Trp). ATP + L-Tryptophan + tRNA(Trp) <=> AMP + Diphosphate + L-Tryptophanyl-tRNA(Trp) (R03664, EC 6.1.1.2). Catalysed by tryptophanyl-tRNA synthetase: trpS (J5W79_00405).
L-Valine => L-Valyl-tRNA(Val). ATP + L-Valine + tRNA(Val) <=> AMP + Diphosphate + L-Valyl-tRNA(Val) (R03665, EC 6.1.1.9). Catalysed by valyl-tRNA synthetase: J5W79_01880.
L-Aspartate => L-Aspartyl-tRNA(Asp). tRNA(Asp) + L-Aspartate + ATP <=> L-Aspartyl-tRNA(Asp) + Diphosphate + AMP (R05577, EC 6.1.1.12). Catalysed by aspartyl-tRNA synthetase: aspS (J5W79_07925).
L-Glutamate => L-Glutamyl-tRNA(Glu). tRNA(Glu) + L-Glutamate + ATP <=> L-Glutamyl-tRNA(Glu) + Diphosphate + AMP (R05578, EC 6.1.1.17). Catalysed by glutamyl-tRNA synthetase: gltX (J5W79_11510).
L-Serine => L-Seryl-tRNA(Sec). ATP + L-Serine + tRNA(Sec) <=> AMP + Diphosphate + L-Seryl-tRNA(Sec) (R08218, EC 6.1.1.11). Catalysed by seryl-tRNA synthetase: serS.

[Other genes on the map]
J5W79_04595: tRNA-Thr [K14234]
